Organism: Lotus japonicus
Source: MapMan bin assignment (PLAZA 5.0)

NADPH-oxidase (11):
Lj1g0005887, Lj6g0016175, Lj5g0018059, Lj1g0001738, Lj4g0012002, Lj1g0027384, Lj4g0012492, Lj5g0013986, Lj1g0003996, Lj4g0019193, LjContig00312_ERROPOS870357g0020670

Xanthine dehydrogenase (1):
Lj3g0023347

MapMan bin: Redox homeostasis > controlled reactive oxygen generation
Identifier: 10.1
Parent bin: Redox homeostasis
Child terms with annotated genes: Redox homeostasis > controlled reactive oxygen generation > NADPH-oxidase (Rboh) (11); Redox homeostasis > controlled reactive oxygen generation > xanthine dehydrogenase (1)
